Organism: Faecalibaculum rodentium. Proteins placed by automatic annotation (unreviewed entries).

Sub-pathway: L-homoserine from L-aspartate
Step 1 of 3: aspartate kinase (EC 2.7.2.4). Genes: AALO17_17540 (A0A140DW61)
  L-aspartate + ATP = 4-phospho-L-aspartate + ADP [RHEA:23776]
Step 2 of 3: aspartate-semialdehyde dehydrogenase (EC 1.2.1.11). Genes: asd (AALO17_17550, A0A140DW62)
  L-aspartate 4-semialdehyde + phosphate + NADP(+) = 4-phospho-L-aspartate + NADPH + H(+) [RHEA:24284]
Step 3 of 3: homoserine dehydrogenase (EC 1.1.1.3). Genes: AALO17_17530 (A0A140DW60)
  L-homoserine + NADP(+) = L-aspartate 4-semialdehyde + NADPH + H(+) [RHEA:15761]

Sub-pathway: L-methionine from L-homocysteine (MetH route)
Step 1 of 1: methionine synthase (EC 2.1.1.13). Genes: AALO17_16630 (A0A140DVX0)
  (6S)-5-methyl-5,6,7,8-tetrahydrofolate + L-homocysteine = (6S)-5,6,7,8-tetrahydrofolate + L-methionine [RHEA:11172]

Sub-pathway: O-acetyl-L-homoserine from L-homoserine
Step 1 of 1: homoserine O-acetyltransferase (EC 2.3.1.31). Genes: metAA (AALO17_01980, A0A140DRQ5)
  L-homoserine + acetyl-CoA = O-acetyl-L-homoserine + CoA [RHEA:13701]

Pathway: L-methionine biosynthesis via de novo pathway (amino-acid biosynthesis) in Faecalibaculum rodentium.
